7,8-dihydroneopterin triphosphate biosynthesis in Gordonia polyisoprenivorans VH2

Class: Cofactor biosynthesis. Proteins placed by automatic annotation (unreviewed entries).

Sub-pathway: 7,8-dihydroneopterin triphosphate from GTP
Step 1 of 1: GTP cyclohydrolase I (EC 3.5.4.16). Genes: folE (GPOL_c43340, H6MVN7)
  GTP + H2O = 7,8-dihydroneopterin 3'-triphosphate + formate + H(+) [RHEA:17473]
